A KEGG organism pathway
Organism: Pseudomonas tolaasii (Prokaryotes > Bacteria > other Gammaproteobacteria > Pseudomonas)
Derived from the reference map by orthology, which does not show that the pathway is active here.
Only part of this genome's gene assignments is listed here.

Genes
alr (I7845_28130): alanine racemase [K01775; EC 5.1.1.1]
murG (I7845_04840): UDP-N-acetylglucosamine--N-acetylmuramyl-(pentapeptide) pyrophosphoryl-undecaprenol N-acetylglucosamine transferase [K02563; EC 2.4.1.227]

The pathway described above: Vancomycin resistance - Pseudomonas tolaasii
KEGG pathway ptol01502
Class: Human Diseases > Drug resistance: antimicrobial

Vancomycin (VCM) is a glycopeptide antibiotic agent that inhibits the synthesis of peptidolgycan in the production of bacterial cell walls. It is active in most Gram-positive bacteria and acts by binding to the D-Ala-D-Ala C-terminus of pentapeptide, thus blocking the addition of subunits to the peptidoglycan backbone. The resistance to VCM was first described among enterococci in the late 1980s in Europe. Subsequently, vancomycin-resistant enteococci (VRE) have been observed in many countries. The genes encoding resistance are carried on plasmids that can tranfer themselves from cell to cell and on tranponsons that can jump from plamids to the chromosome. Up to now, at least six resistance operon types are characterized, namely VanA, VanB, VanC, VanD, VanE and VanG. The VanA and VanB operons are detected on plasmids or in the chromosome, whereas the rest are found in the chromosome. In addition, Streptomyces, which is non-pathogenic, non-glycopeptide-producing actinomycete, also shows high-level resistance to VCM. In Streptomyces, novel genes (vanK and vanJ) are characterized with no counterparts found in the resistance clusters of pathogenic bacteria. The expression of vancomycin resistance pathway is induced by the VanS-VanR two component system, and D-Ala-D-Lac or D-Ala-D-Ser dipsipeptides are formed in place of D-Ala-D-Ala dipeptide. Thus, VCM cannot bind to pentadepsipeptide[D-Lac] or pentadepsipeptide[D-Ser]. The D-Ala-D-Lac variation shows high levels of resistance to VCM, especially in VanA type, wheras the D-Ala-D-Ser variation shows low levels of resistance. The modified pepidoglycan can interact with cross-linking enzymes (PBPs), thus cell wall is successfully formed.
